A KEGG organism pathway
Organism: Paraglaciecola mesophila (Prokaryotes > Bacteria > other Gammaproteobacteria > Paraglaciecola)
Derived from the reference map by orthology, which does not show that the pathway is active here.

[Reactions]
* 3-Oxo-OPC8-CoA => OPC6-CoA. OPC6-CoA + Acetyl-CoA <=> CoA + 3-Oxo-OPC8-CoA (R07891, EC 2.3.1.16). Catalysed by acetyl-CoA acyltransferase: FX988_02817, FX988_00970.
* 3-Oxo-OPC6-CoA => OPC4-CoA. OPC4-CoA + Acetyl-CoA <=> CoA + 3-Oxo-OPC6-CoA (R07895, EC 2.3.1.16). Catalysed by acetyl-CoA acyltransferase: FX988_02817, FX988_00970.
* 3-Oxo-OPC4-CoA => (+)-7-Isojasmonic acid CoA. (+)-7-Isojasmonic acid CoA + Acetyl-CoA <=> CoA + 3-Oxo-OPC4-CoA (R07899, EC 2.3.1.16). Catalysed by acetyl-CoA acyltransferase: FX988_02817, FX988_00970.
* Phosphatidylcholine => (9Z,12Z,15Z)-Octadecatrienoic acid. Phosphatidylcholine + H2O <=> 1-Acyl-sn-glycero-3-phosphocholine + (9Z,12Z,15Z)-Octadecatrienoic acid (R07859, EC 3.1.1.4). Catalysed by phospholipase A1/A2: FX988_00484.
* Phosphatidylcholine => (9Z,12Z,15Z)-Octadecatrienoic acid. Phosphatidylcholine + H2O <=> 2-Acyl-sn-glycero-3-phosphocholine + (9Z,12Z,15Z)-Octadecatrienoic acid (R07860, EC 3.1.1.32). Catalysed by phospholipase A1/A2: FX988_00484.

This pathway is alpha-Linolenic acid metabolism - Paraglaciecola mesophila.
KEGG pathway pmes00592
Class: Metabolism > Lipid metabolism
